# RNA processing > pre-mRNA splicing > U2-type-intron-specific major spliceosome > U1 small nuclear ribonucleoprotein particle (snRNP) > accessory protein activities > pre-mRNA-processing protein (PRP40C)

Organism: Setaria italica
Source: MapMan bin assignment (PLAZA 5.0)

Genes assigned to this bin (1):
- Seita.9G215900

Identifier: 16.2.1.1.5.5
Parent bin: RNA processing > pre-mRNA splicing > U2-type-intron-specific major spliceosome > U1 small nuclear ribonucleoprotein particle (snRNP) > accessory protein activities
